Pathway: Nucleotide excision repair - Ischnura elegans (blue-tailed damselfly)
KEGG pathway iel03420
Organism: Ischnura elegans (blue-tailed damselfly) (Eukaryotes > Animals > Insects > other Insecta)
Genes are placed on KEGG's reference pathway by orthology. The organism may not use every step.
Class: Genetic Information Processing > Replication and repair

## Genes
* Roc1a (124161943): RING-box protein 1A [K03868; EC 2.3.2.32]
* Cul4 (124153772): cullin-4A [K10609]
* pic (124167728): DNA damage-binding protein 1 [K10610]
* 124158771: DNA damage-binding protein 2-like [K10140]
* Xpc (124162159): DNA repair protein complementing XP-C cells homolog [K10838]
* Rad23 (124167064): UV excision repair protein RAD23 homolog A-like isoform X1 [K10839]
* 124162855: caltractin-like [K10840]
* 124170855: DNA excision repair protein ERCC-8-like [K10570]
* 124163796: DNA excision repair protein ERCC-8-like isoform X1 [K10570]
* LOC124159611 (124159611): DNA excision repair protein ERCC-6-like [K10841]
* 124154329: UV-stimulated scaffold protein A-like isoform X1 [K23720]
* Polr2A (124164531): DNA-directed RNA polymerase II subunit RPB1 [K03006; EC 2.7.7.6]
* Polr2B (124153443): DNA-directed RNA polymerase II subunit RPB2 [K03010; EC 2.7.7.6]
* Polr2C (124155344): DNA-directed RNA polymerase II subunit RPB3 [K03011]
* Polr2D (124164160): DNA-directed RNA polymerase II subunit Rpb4 [K03012]
* Polr2E (124171584): DNA-directed RNA polymerases I, II, and III subunit RPABC1 isoform X1 [K03013]
* Polr2F (124160268): DNA-directed RNA polymerases I, II, and III subunit RPABC2 [K03014]
* Polr2G (124157388): DNA-directed RNA polymerase II subunit RPB7 [K03015]
* Polr2H (124168477): DNA-directed RNA polymerases I, II, and III subunit RPABC3 isoform X1 [K03016]
* Polr2I (124153837): DNA-directed RNA polymerase II subunit RPB9 [K03017]
* Polr2L (124159049): DNA-directed RNA polymerases I, II, and III subunit RPABC5 [K03007]
* Polr2K (124153538): DNA-directed RNA polymerases I, II, and III subunit RPABC4 [K03009]
* Polr2J (124158726): DNA-directed RNA polymerase II subunit RPB11 [K03008]
* Polr2M (124157185): DNA-directed RNA polymerase II subunit GRINL1A-like [K21987]
* Cdk7 (124168005): cyclin-dependent kinase 7 [K02202; EC 2.7.11.22, 2.7.11.23]
* Mat1 (124169250): CDK-activating kinase assembly factor MAT1 [K10842]
* 124169293: cyclin-H-like isoform X1 [K06634]
* hay (124158698): general transcription and DNA repair factor IIH helicase subunit XPB [K10843; EC 5.6.2.4]
* Xpd (124167532): general transcription and DNA repair factor IIH helicase subunit XPD [K10844; EC 5.6.2.3]
* Tfb5 (124157841): general transcription factor IIH subunit 5 [K10845]
* Tfb1 (124161868): general transcription factor IIH subunit 1 [K03141]
* Ssl1 (124159193): general transcription factor IIH subunit 2 isoform X1 [K03142]
* Tfb4 (124154179): general transcription factor IIH subunit 3 [K03143]
* mrn (124157370): general transcription factor IIH subunit 4 [K03144]
* Xpac (124165579): DNA repair protein complementing XP-A cells homolog [K10847]
* RPA1 (124156000): replication protein A 70 kDa DNA-binding subunit [K07466]
* RPA2 (124169596): replication protein A 32 kDa subunit [K10739]
* 124159519: uncharacterized protein LOC124159519 [K10740]
* mei-9 (124167147): DNA repair endonuclease XPF [K10848; EC 3.1.-.-]
* Ercc1 (124160618): DNA excision repair protein ERCC-1 [K10849]
* PolD1 (124161927): DNA polymerase delta catalytic subunit [K02327; EC 2.7.7.7]
* PolD2 (124156614): DNA polymerase delta subunit 2 [K02328]
* LOC124153574 (124153574): DNA polymerase delta subunit 3-like [K03504]
* LOC124153438 (124153438): DNA polymerase delta subunit 4-like [K03505]
* PolE1 (124167833): DNA polymerase epsilon catalytic subunit 1 [K02324; EC 2.7.7.7]
* PolE2 (124167873): DNA polymerase epsilon subunit 2 isoform X1 [K02325; EC 2.7.7.7]
* Chrac-14 (124164489): DNA polymerase epsilon subunit 3 [K02326; EC 2.7.7.7]
* PolE4 (124166717): DNA polymerase epsilon subunit 4 [K03506; EC 2.7.7.7]
* PCNA (124160817): proliferating cell nuclear antigen [K04802]
* Gnf1 (124163362): replication factor C subunit 1 isoform X1 [K10754]
* LOC124165756 (124165756): replication factor C subunit 4 [K10755]
* RfC4 (124159022): replication factor C subunit 2 [K10755]
* RfC38 (124156395): replication factor C subunit 3 [K10756]
* RfC3 (124158642): replication factor C subunit 5 [K10756]
* DNAlig1 (124165307): DNA ligase 1 isoform X1 [K10747; EC 6.5.1.1, 6.5.1.6, 6.5.1.7]
